L-tryptophan biosynthesis in Sphingobacterium wenxiniae

Class: Amino-acid biosynthesis. Proteins placed by automatic annotation (unreviewed entries).

Sub-pathway: L-tryptophan from chorismate
Step 2 of 5: anthranilate phosphoribosyltransferase (EC 2.4.2.18). Genes: trpD (SAMN05660206_11424, A0A1I6VIG2)
  N-(5-phospho-beta-D-ribosyl)anthranilate + diphosphate = 5-phospho-alpha-D-ribose 1-diphosphate + anthranilate [RHEA:11768]
Step 3 of 5: phosphoribosylanthranilate isomerase (EC 5.3.1.24). Genes: trpF (SAMN05660206_11423, A0A1I6VI64)
  N-(5-phospho-beta-D-ribosyl)anthranilate = 1-(2-carboxyphenylamino)-1-deoxy-D-ribulose 5-phosphate [RHEA:21540]
Step 4 of 5: indole-3-glycerol-phosphate synthase (EC 4.1.1.48). Genes: trpC (SAMN05660206_103144, A0A1I6R6R6)
  1-(2-carboxyphenylamino)-1-deoxy-D-ribulose 5-phosphate + H(+) = (1S,2R)-1-C-(indol-3-yl)glycerol 3-phosphate + CO2 + H2O [RHEA:23476]
Step 5 of 5: tryptophan synthase (EC 4.2.1.20). Genes: trpB (SAMN05660206_11422, A0A1I6VI58), trpA (SAMN05660206_11421, A0A1I6VIB1)
  (1S,2R)-1-C-(indol-3-yl)glycerol 3-phosphate + L-serine = D-glyceraldehyde 3-phosphate + L-tryptophan + H2O [RHEA:10532]
